# Purine metabolism - Lysinibacillus canaveralius 3P01SB
KEGG pathway lcan00230
Organism: Lysinibacillus canaveralius 3P01SB
Projected from a reference pathway through KEGG orthologs, so not all of it need apply to this organism.
Only part of this genome's gene assignments is listed here.
Class: Metabolism > Nucleotide metabolism

[Reactions]
5'-Phosphoribosyl-N-formylglycinamide => 2-(Formamido)-N1-(5'-phosphoribosyl)acetamidine. ATP + 5'-Phosphoribosyl-N-formylglycinamide + L-Glutamine + H2O <=> ADP + Orthophosphate + 2-(Formamido)-N1-(5'-phosphoribosyl)acetamidine + L-Glutamate (R04463, EC 6.3.5.3). Catalysed by phosphoribosylformylglycinamidine synthase subunit PurL: purL (AA0Y26_20050).
2-(Formamido)-N1-(5'-phosphoribosyl)acetamidine => Aminoimidazole ribotide. ATP + 2-(Formamido)-N1-(5'-phosphoribosyl)acetamidine <=> ADP + Orthophosphate + Aminoimidazole ribotide (R04208, EC 6.3.3.1). Catalysed by phosphoribosylformylglycinamidine cyclo-ligase: purM (AA0Y26_20040).
1-(5'-Phosphoribosyl)-5-amino-4-(N-succinocarboxamide)-imidazole <=> 1-(5'-Phosphoribosyl)-5-amino-4-imidazolecarboxamide. 1-(5'-Phosphoribosyl)-5-amino-4-(N-succinocarboxamide)-imidazole <=> Fumarate + 1-(5'-Phosphoribosyl)-5-amino-4-imidazolecarboxamide (R04559, EC 4.3.2.2). Catalysed by adenylosuccinate lyase: purB (AA0Y26_20070).
N6-(1,2-Dicarboxyethyl)-AMP => AMP. N6-(1,2-Dicarboxyethyl)-AMP <=> Fumarate + AMP (R01083, EC 4.3.2.2). Catalysed by adenylosuccinate lyase: purB.
Xanthosine 5'-phosphate => GMP. ATP + Xanthosine 5'-phosphate + Ammonia <=> AMP + Diphosphate + GMP (R01230, EC 6.3.5.2). Catalysed by GMP synthase (glutamine-hydrolysing): guaA (AA0Y26_20255).
Xanthosine 5'-phosphate => GMP. ATP + Xanthosine 5'-phosphate + L-Glutamine + H2O <=> AMP + Diphosphate + GMP + L-Glutamate (R01231, EC 6.3.5.2). Catalysed by GMP synthase (glutamine-hydrolysing): guaA.
Hypoxanthine => IMP. IMP + Diphosphate <=> Hypoxanthine + 5-Phospho-alpha-D-ribose 1-diphosphate (R01132, EC 2.4.2.8). Catalysed by hypoxanthine phosphoribosyltransferase: hpt (AA0Y26_22850).
Xanthine => Xanthosine 5'-phosphate. Xanthosine 5'-phosphate + Diphosphate <=> Xanthine + 5-Phospho-alpha-D-ribose 1-diphosphate (R02142, EC 2.4.2.8). Catalysed by hypoxanthine phosphoribosyltransferase: hpt.
Guanine => GMP. GMP + Diphosphate <=> Guanine + 5-Phospho-alpha-D-ribose 1-diphosphate (R01229, EC 2.4.2.8). Catalysed by hypoxanthine phosphoribosyltransferase: hpt.
N6-Succino-2-amino-2'-deoxyadenylate => dZMP. N6-Succino-2-amino-2'-deoxyadenylate <=> dZMP + Fumarate (R12851, EC 4.3.2.2). Catalysed by adenylosuccinate lyase: purB.

[Modules complete in this genome]
De novo purine biosynthesis, PRPP + glutamine => IMP (M00048)
